Pathway: Fructose and mannose metabolism - Alysiella crassa
KEGG pathway acrs00051
Organism: Alysiella crassa (Prokaryotes > Bacteria > Betaproteobacteria > Alysiella)
The steps and any description are KEGG's general ones. This genome's genes are matched to them by orthology.
Class: Metabolism > Carbohydrate metabolism

Reactions
  D-Mannose 6-phosphate <=> D-Mannose 1-phosphate (R01818, EC 5.4.2.8). Catalysed by phosphomannomutase: LVJ80_09080.
  D-Fructose => D-Fructose 6-phosphate. ATP + D-Fructose <=> ADP + D-Fructose 6-phosphate (R00760, EC 2.7.1.4). Catalysed by fructokinase: LVJ80_08140.
  D-Fructose 1,6-bisphosphate <=> D-Glyceraldehyde 3-phosphate. D-Fructose 1,6-bisphosphate <=> Glycerone phosphate + D-Glyceraldehyde 3-phosphate (R01068, EC 4.1.2.13). Catalysed by fructose-bisphosphate aldolase, class II: fba (LVJ80_13680).
  D-Fructose 1-phosphate <=> Glycerone phosphate + D-Glyceraldehyde (R02568, EC 4.1.2.13). Catalysed by fructose-bisphosphate aldolase, class II: fba.
  D-Mannose => D-Mannose 6-phosphate. Protein N(pi)-phospho-L-histidine + D-Mannose <=> Protein histidine + D-Mannose 6-phosphate (R02630, EC 2.7.1.191). Catalysed by mannose PTS system EIIA component: LVJ80_05915.
  L-Fucono-1,5-lactone => L-Fuconate. L-Fucono-1,5-lactone + H2O <=> L-Fuconate (R10689, EC 3.1.1.120). Catalysed by L-fucono-1,5-lactonase: LVJ80_02365.
  L-Fuconate => 2-Dehydro-3-deoxy-L-fuconate. L-Fuconate <=> 2-Dehydro-3-deoxy-L-fuconate + H2O (R03688, EC 4.2.1.68). Catalysed by L-fuconate dehydratase: LVJ80_02360.
  2-Dehydro-3-deoxy-L-fuconate => 2,4-Diketo-3-deoxy-L-fuconate. 2-Dehydro-3-deoxy-L-fuconate + NAD+ <=> 2,4-Diketo-3-deoxy-L-fuconate + NADH + H+ (R10690, EC 1.1.1.434). Catalysed by 2-dehydro-3-deoxy-L-fuconate 4-dehydrogenase: LVJ80_02350.
  beta-L-Fucopyranose => L-Fucono-1,5-lactone. beta-L-Fucopyranose + NADP+ <=> L-Fucono-1,5-lactone + NADPH + H+ (R13105, EC 1.1.1.435). Catalysed by L-fucose dehydrogenase: LVJ80_02370.
  Mannitol <=> D-Fructose. Mannitol + NAD+ <=> D-Fructose + NADH + H+ (R00868, EC 1.1.1.11). Catalysed by D-arabinitol 4-dehydrogenase: dalD (LVJ80_00355).
